Ligand: LOC100037765
Organism: Zea mays

Receptors in cell-cell communication lists:
A0A1D6HYY0: listed by PlantPhoneDB; from orthologs
A0A3L6DYA7: listed by PlantPhoneDB; from orthologs